Lipoprotein biosynthesis (N-acyl transfer) in Bradyrhizobium nanningense

Class: Protein modification. Proteins placed by automatic annotation (unreviewed entries).

Member: apolipoprotein N-acyltransferase (EC 2.3.1.269). Genes: lnt (XH99_36150, A0A4Q0RSN8)
  N-terminal S-1,2-diacyl-sn-glyceryl-L-cysteinyl-[lipoprotein] + a glycerophospholipid = N-acyl-S-1,2-diacyl-sn-glyceryl-L-cysteinyl-[lipoprotein] + a 2-acyl-sn-glycero-3-phospholipid + H(+) [RHEA:48228]
